Coenzyme A biosynthesis in Heyndrickxia camelliae

Class: Cofactor biosynthesis. Proteins placed by automatic annotation (unreviewed entries).

Sub-pathway: CoA from (R)-pantothenate
Step 1 of 5: pantothenate kinase (EC 2.7.1.33). Genes: coaX (CWO92_21640, A0A2N3LEE4)
  (R)-pantothenate + ATP = (R)-4'-phosphopantothenate + ADP + H(+) [RHEA:16373]
Step 3 of 5: phosphopantothenoylcysteine decarboxylase (EC 4.1.1.36); phosphopantothenate--cysteine ligase (CTP) (EC 6.3.2.5). Genes: coaBC (CWO92_02830, A0A2N3LR03)
  N-[(R)-4-phosphopantothenoyl]-L-cysteine + H(+) = (R)-4'-phosphopantetheine + CO2 [RHEA:16793]
  (R)-4'-phosphopantothenate + L-cysteine + CTP = N-[(R)-4-phosphopantothenoyl]-L-cysteine + CMP + diphosphate + H(+) [RHEA:19397]
Step 4 of 5: pantetheine-phosphate adenylyltransferase (EC 2.7.7.3). Genes: coaD (CWO92_02520, A0A2N3LQW7)
  (R)-4'-phosphopantetheine + ATP + H(+) = 3'-dephospho-CoA + diphosphate [RHEA:19801]
Step 5 of 5: dephospho-CoA kinase (EC 2.7.1.24). Genes: coaE (CWO92_14360, A0A2N3LIH4)
  3'-dephospho-CoA + ATP = ADP + CoA + H(+) [RHEA:18245]
